Pathway: Tyrosine metabolism - Candidatus Blochmanniella pennsylvanica
KEGG pathway bpn00350
Organism: Candidatus Blochmanniella pennsylvanica (Prokaryotes > Bacteria > Enterobacteria > Blochmanniella)
Genes are placed on KEGG's reference pathway by orthology. The organism may not use every step.
Class: Metabolism > Amino acid metabolism

## Reactions
  L-Tyrosine <=> 3-(4-Hydroxyphenyl)pyruvate. L-Tyrosine + 2-Oxoglutarate <=> 3-(4-Hydroxyphenyl)pyruvate + L-Glutamate (R00734, EC 2.6.1.1, 2.6.1.9). Catalysed by aspartate aminotransferase: aspC (BPEN_434); histidinol-phosphate aminotransferase: hisC (BPEN_479).
